# Biosynthesis of various antibiotics - Pseudomonas maumuensis
KEGG pathway pmam00998
Organism: Pseudomonas maumuensis (Prokaryotes > Bacteria > other Gammaproteobacteria > Pseudomonas)
Projected from a reference pathway through KEGG orthologs, so not all of it need apply to this organism.
Class: Metabolism > Biosynthesis of other secondary metabolites

Reactions
Anthraniloyl-CoA => 2-Methylquinolin-4-ol. Anthraniloyl-CoA + 2 Malonyl-CoA <=> 2-Methylquinolin-4-ol + 3 CO2 + 3 CoA (R12049, EC 2.3.1.-). Catalysed by acyl carrier protein: acpP (KSS90_18520).
L-2,3-Diaminopropanoate => N3-Fumaroyl-L-2,3-diaminopropanoate. ATP + Fumarate + L-2,3-Diaminopropanoate <=> AMP + Diphosphate + N3-Fumaroyl-L-2,3-diaminopropanoate (R10940, EC 6.3.2.46). Catalysed by fumarate---(S)-2,3-diaminopropanoate ligase: KSS90_08440.
O-Phospho-L-serine => N-[(2S)-2-Amino-2-carboxyethyl]-L-glutamate. O-Phospho-L-serine + L-Glutamate <=> N-[(2S)-2-Amino-2-carboxyethyl]-L-glutamate + Orthophosphate (R11705, EC 2.5.1.140). Catalysed by N-(2-amino-2-carboxyethyl)-L-glutamate synthase: sbnA (KSS90_08430), sbnA (KSS90_10810).
